Organism: Mus musculus (translated from human by orthology)

Regulation collected from pathway and interaction resources:
1. Ar (Androgen receptor) regulates transcription of [this gene product] [HTRIdb; PMID 20610535]
2. Foxp3 (Forkhead box protein P3) regulates transcription of [this gene product] [HTRIdb; PMID 20554955]

Target: Clec16a
Identifier: Q80U30
Protein name: Protein CLEC16A